Cell wall organisation > cutin and suberin > cuticular lipid formation > alkane-forming pathway > CER1-CER3 alkane-forming complex > electron supply module > electron shuttle hemoprotein (Cyt-b5)
Lonicera japonica, MapMan bin assignment (PLAZA 5.0)

Identifier: 21.9.1.7.1.3.2
Parent bin: Cell wall organisation > cutin and suberin > cuticular lipid formation > alkane-forming pathway > CER1-CER3 alkane-forming complex > electron supply module

Genes assigned to this bin (5):
Lj6A777T41, Lj1C86G10, Lj2C1131T2, Lj3P901T44, Lj1C1025G8
